# Starch and sucrose metabolism - Vibrio cyclitrophicus
KEGG pathway vcc00500
Organism: Vibrio cyclitrophicus (Prokaryotes > Bacteria > other Gammaproteobacteria > Vibrio)
Derived from the reference map by orthology, which does not show that the pathway is active here.
Class: Metabolism > Carbohydrate metabolism

[Glycogen biosynthesis, glucose-1P => glycogen/starch (module M00854, complete in this genome)]
1. D-Glucose 1-phosphate => UDP-glucose. UTP + D-Glucose 1-phosphate <=> Diphosphate + UDP-glucose (R00289, EC 2.7.7.9). Catalysed by UTP--glucose-1-phosphate uridylyltransferase: galU (FAZ90_13985), galU (FAZ90_13315).
2. UDP-glucose => Amylose. Reaction R00292. No gene is listed for this step.
3. From the substrate of step 1: D-Glucose 1-phosphate => ADP-glucose. ATP + D-Glucose 1-phosphate <=> Diphosphate + ADP-glucose (R00948, EC 2.7.7.27). Catalysed by glucose-1-phosphate adenylyltransferase: glgC (FAZ90_16820), glgC (FAZ90_05415).
4. ADP-glucose => Amylose. ADP-glucose + Amylose <=> ADP + Amylose (R02421, EC 2.4.1.21). Catalysed by starch synthase: glgA (FAZ90_05420).
5. Amylose <=> Starch (R02110, EC 2.4.1.18). Catalysed by 1,4-alpha-glucan branching enzyme: glgB (FAZ90_19170).

[Glycogen degradation, glycogen => glucose-6P (module M00855, complete in this genome)]
1. Starch => D-Glucose 1-phosphate. Starch + Orthophosphate <=> Amylose + D-Glucose 1-phosphate (R02111, EC 2.4.1.1). Catalysed by glycogen phosphorylase: FAZ90_19160; 4-alpha-glucanotransferase: malQ (FAZ90_19165); pullulanase: pulA (FAZ90_19055).
2. D-Glucose 1-phosphate <=> D-Glucose 6-phosphate (R08639, EC 5.4.2.2). Catalysed by phosphoglucomutase: pgm (FAZ90_04325).

[Further reactions]
  Starch => Maltodextrin. Starch + n H2O <=> (n+1) Maltodextrin (R11261, EC 3.2.1.68). Catalysed by isoamylase: glgX (FAZ90_19035).
  D-Glucose 6-phosphate <=> D-Fructose 6-phosphate (R00771, EC 5.3.1.9). Catalysed by glucose-6-phosphate isomerase: FAZ90_13470.
  alpha,alpha'-Trehalose 6-phosphate => D-Glucose + D-Glucose 6-phosphate. H2O + alpha,alpha'-Trehalose 6-phosphate <=> D-Glucose + D-Glucose 6-phosphate (R00837, EC 3.2.1.93). Catalysed by trehalose-6-phosphate hydrolase: treC (FAZ90_03715).
  alpha,alpha-Trehalose => alpha,alpha'-Trehalose 6-phosphate. alpha,alpha-Trehalose + Protein N(pi)-phospho-L-histidine <=> alpha,alpha'-Trehalose 6-phosphate + Protein histidine (R02780, EC 2.7.1.201). Catalysed by sugar PTS system EIIA component: FAZ90_04120; trehalose PTS system EIIBC or EIIBCA component: treB (FAZ90_03710).
  Cellobiose => D-Glucose. Cellobiose + H2O <=> 2 D-Glucose (R00306, EC 3.2.1.21). Catalysed by beta-glucosidase: FAZ90_17490.
  Cellobiose => D-Glucose 1-phosphate + D-Glucose. Cellobiose + Orthophosphate <=> D-Glucose 1-phosphate + D-Glucose (R00952, EC 2.4.1.20). Catalysed by cellobiose phosphorylase: FAZ90_17480.
  6-Phospho-beta-D-glucosyl-(1,4)-D-glucose => D-Glucose 6-phosphate + D-Glucose. 6-Phospho-beta-D-glucosyl-(1,4)-D-glucose + H2O <=> D-Glucose + D-Glucose 6-phosphate (R00839, EC 3.2.1.86). Catalysed by 6-phospho-beta-glucosidase: FAZ90_18750.
  Cellulose => Cellodextrin. Cellulose + H2O <=> Cellulose + Cellodextrin (R11307, EC 3.2.1.4). Catalysed by endoglucanase: FAZ90_20675.
  Cellodextrin => Cellobiose + D-Glucose. Cellodextrin + (n-2) H2O <=> (n-2) D-Glucose + Cellobiose (R02887, EC 3.2.1.21). Catalysed by beta-glucosidase: FAZ90_17490.
  Cellodextrin <=> Cellobiose (R11308, EC 3.2.1.4). Catalysed by endoglucanase: FAZ90_20675.
  Starch <=> Dextrin + Maltose (R02112, EC 3.2.1.1). Catalysed by alpha-amylase: FAZ90_00035, FAZ90_20195, FAZ90_19815.
  Maltose => Maltose 6'-phosphate. Protein N(pi)-phospho-L-histidine + Maltose <=> Protein histidine + Maltose 6'-phosphate (R04111, EC 2.7.1.208). Catalysed by sugar PTS system EIIA component: FAZ90_04120.
  Maltose => D-Glucose + Amylose. Amylose + n D-Glucose <=> n Maltose (R05196, EC 2.4.1.25). Catalysed by 4-alpha-glucanotransferase: malQ.
  Maltodextrin => Maltose. Maltodextrin + H2O <=> Maltose (R11262, EC 3.2.1.1). Catalysed by alpha-amylase: FAZ90_00035, FAZ90_20195, FAZ90_19815.
  Sucrose 6'-phosphate => Sucrose. Sucrose 6'-phosphate + H2O <=> Sucrose + Orthophosphate (R00805, EC 3.1.3.24). Catalysed by sucrose-6-phosphatase: FAZ90_09365.
  Sucrose => D-Glucose + D-Fructose. Sucrose + H2O <=> D-Fructose + D-Glucose (R00801, EC 3.2.1.26). Catalysed by beta-fructofuranosidase: FAZ90_17165.
  D-Fructose => D-Fructose 6-phosphate. ATP + D-Fructose <=> ADP + D-Fructose 6-phosphate (R00760, EC 2.7.1.4). Catalysed by fructokinase: FAZ90_17170.
  Sucrose => Sucrose 6-phosphate. Sucrose + Protein N(pi)-phospho-L-histidine <=> Sucrose 6-phosphate + Protein histidine (R00811, EC 2.7.1.211). Catalysed by sucrose PTS system EIIBCA or EIIBC component: FAZ90_17175.
  Sucrose 6-phosphate => D-Fructose + D-Glucose 6-phosphate. Sucrose 6-phosphate + H2O <=> D-Fructose + D-Glucose 6-phosphate (R03921, EC 3.2.1.26). Catalysed by beta-fructofuranosidase: FAZ90_17165.
  beta-D-Glucoside => D-Glucose. beta-D-Glucoside + H2O <=> D-Glucose + ROH (R03527, EC 3.2.1.21). Catalysed by beta-glucosidase: FAZ90_17490.

[Modules complete in this genome]
  Glycogen degradation, glycogen => glucose-6P (M00855)
  Glycogen biosynthesis, glucose-1P => glycogen/starch (M00854)
